Merdicola_faecigallinarum_corn_gapFilled_adapted (ParkinsonLab/Chicken_microbiome): poly(ribitol phosphate) wall teichoic acid biosynthesis I (B. subtilis)
Organism: Candidatus Merdicola faecigallinarum
4 reactions and 13 genes.

1. ATP phosphohydrolase (protein-secreting), EC 7.6.2.2, 3.6.3.44
   H2O + ATP -> Phosphate + H+ + ADP  (cytosol)
   Genes: k141_146_5421_2605 and (k141_152_5565_6266 or k141_248_4434_6158 or k141_248_11560_13134 or k141_250_25206_23758 or k141_251_10545_9007 or k141_253_41589_39997 or k141_253_43492_41792) and (k141_158_14795_16402 or k141_248_6202_8025 or k141_248_13139_14980) and k141_191_32557_33888 and k141_191_34871_36157

2. Teichoic acid (unsubstituted) export, EC 7.5.2.4, 3.6.3.40
   Prenol-45n teichoic acid + Peptidoglycan polymer (n-1 subunits) <-> H+ + Undecaprenylphosphate + glycerol teichoic acid (n=45), linked, unsubstituted  (cytosol)
   Genes: k141_152_5565_6266

3. Teichoic acid (glucose substituted) export, EC 7.5.2.4, 3.6.3.40
   Peptidoglycan polymer (n-1 subunits) + Prenol-45n teichoic acid-glucose substituted <-> H+ + Undecaprenylphosphate + glycerol teichoic acid (n=45), linked, glucose substituted  (cytosol)
   Genes: k141_152_5565_6266

4. Teichoic acid (D-alanine substituted) export, EC 7.5.2.4, 3.6.3.40
   Peptidoglycan polymer (n-1 subunits) + Prenol-45n teichoic acid-alanine substituted <-> H+ + Undecaprenylphosphate + glycerol teichoic acid (n=45), linked, D-ala substituted  (cytosol)
   Genes: k141_152_5565_6266

Genes: k141_146_5421_2605, k141_152_5565_6266, k141_248_4434_6158, k141_248_11560_13134, k141_250_25206_23758, k141_251_10545_9007, k141_253_41589_39997, k141_253_43492_41792, k141_158_14795_16402, k141_248_6202_8025, k141_248_13139_14980, k141_191_32557_33888, k141_191_34871_36157